Secondary metabolism > terpenoids > carotenoid biosynthesis > carotenes > lycopene epsilon cyclase (LCY-e)
Marchantia polymorpha, MapMan bin assignment (PLAZA 5.0)

Identifier: 9.1.6.1.5
Parent bin: Secondary metabolism > terpenoids > carotenoid biosynthesis > carotenes

Genes assigned to this bin (1):
- Mapoly0057s0089
